Organism: Azonexus hydrophilus. Proteins placed by automatic annotation (unreviewed entries).

Sub-pathway: 3-deoxy-D-manno-octulosonate from D-ribulose 5-phosphate
Step 2 of 3: 3-deoxy-8-phosphooctulonate synthase (EC 2.5.1.55). Genes: kdsA (BJN45_06885, A0A1R1I804)
  D-arabinose 5-phosphate + phosphoenolpyruvate + H2O = 3-deoxy-alpha-D-manno-2-octulosonate-8-phosphate + phosphate [RHEA:14053]

Pathway: 3-deoxy-D-manno-octulosonate biosynthesis (carbohydrate biosynthesis) in Azonexus hydrophilus.
